A KEGG organism pathway
Organism: Legionella micdadei (Prokaryotes > Bacteria > other Gammaproteobacteria > Legionella)
The steps and any description are KEGG's general ones. This genome's genes are matched to them by orthology.

[Reaction sequence 1]
1. L-Glutamate => L-Glutamyl-tRNA(Glu). tRNA(Glu) + L-Glutamate + ATP <=> L-Glutamyl-tRNA(Glu) + Diphosphate + AMP (R05578, EC 6.1.1.17). Catalysed by glutamyl-tRNA synthetase: gltX (LMI_2411).
2. L-Glutamyl-tRNA(Glu) => (S)-4-Amino-5-oxopentanoate. L-Glutamyl-tRNA(Glu) + NADPH + H+ <=> (S)-4-Amino-5-oxopentanoate + tRNA(Glu) + NADP+ (R04109, EC 1.2.1.70). Catalysed by glutamyl-tRNA reductase: hemA (LMI_2489).
3. (S)-4-Amino-5-oxopentanoate => 5-Aminolevulinate. 5-Aminolevulinate <=> (S)-4-Amino-5-oxopentanoate (R02272, EC 5.4.3.8). Catalysed by glutamate-1-semialdehyde 2,1-aminomutase: hemL (LMI_1501).
4. 5-Aminolevulinate => Porphobilinogen. 2 5-Aminolevulinate <=> Porphobilinogen + 2 H2O (R00036, EC 4.2.1.24). Catalysed by porphobilinogen synthase: hemB (LMI_1053).
5. Porphobilinogen => Hydroxymethylbilane. 4 Porphobilinogen + H2O <=> Hydroxymethylbilane + 4 Ammonia (R00084, EC 2.5.1.61). Catalysed by hydroxymethylbilane synthase: hemC (LMI_2844).
6. Hydroxymethylbilane => Uroporphyrinogen III. Hydroxymethylbilane <=> Uroporphyrinogen III + H2O (R03165, EC 4.2.1.75). Catalysed by uroporphyrinogen-III synthase: LMI_2845.
7. Uroporphyrinogen III => Coproporphyrinogen III. Uroporphyrinogen III <=> Coproporphyrinogen III + 4 CO2 (R03197, EC 4.1.1.37). Catalysed by uroporphyrinogen decarboxylase: hemE (LMI_2665).
8. Coproporphyrinogen III => Protoporphyrinogen IX. Coproporphyrinogen III + Oxygen <=> Protoporphyrinogen IX + 2 CO2 + 2 H2O (R03220, EC 1.3.3.3). Catalysed by coproporphyrinogen III oxidase: hemF (LMI_1298).
9. Protoporphyrinogen IX => Protoporphyrin. Protoporphyrinogen IX + 3 Acceptor <=> Protoporphyrin + 3 Reduced acceptor (R12605, EC 1.3.99.-). Catalysed by protoporphyrinogen IX oxidase: LMI_1503.
10. Protoporphyrin => Heme. Protoporphyrin + Fe2+ <=> Heme + 2 H+ (R00310, EC 4.98.1.1). Catalysed by protoporphyrin/coproporphyrin ferrochelatase: hemH (LMI_0936).

[Further reactions]
* Uroporphyrinogen III => Precorrin 2. 2 S-Adenosyl-L-methionine + Uroporphyrinogen III <=> 2 S-Adenosyl-L-homocysteine + Precorrin 2 (R03194, EC 2.1.1.107). Catalysed by uroporphyrin-III C-methyltransferase: LMI_2846.
* Coproporphyrin III => Fe-coproporphyrin III. Fe-coproporphyrin III + 2 H+ <=> Coproporphyrin III + Fe2+ (R11329, EC 4.99.1.9). Catalysed by protoporphyrin/coproporphyrin ferrochelatase: hemH.
* Uroporphyrinogen I => Coproporphyrinogen I. Uroporphyrinogen I <=> Coproporphyrinogen I + 4 CO2 (R04972, EC 4.1.1.37). Catalysed by uroporphyrinogen decarboxylase: hemE.
* Fe2+ => Fe3+. Oxygen + 4 Fe2+ + 4 H+ <=> 4 Fe3+ + 2 H2O (R00078, EC 1.16.3.1). Catalysed by bacterioferritin: LMI_1392.
* Heme => Heme O. Heme + H2O + trans,trans-Farnesyl diphosphate <=> Heme O + Diphosphate (R07411, EC 2.5.1.141). Catalysed by heme o synthase: cyoE (LMI_0915).
* Heme O => Heme A. Heme O + H2O + 2 Acceptor <=> Heme A + 2 Reduced acceptor (R07412, EC 1.17.99.9). Catalysed by heme a synthase: LMI_0914.

This pathway is Porphyrin metabolism - Legionella micdadei.
KEGG pathway tmc00860
Class: Metabolism > Metabolism of cofactors and vitamins

[Modules complete in this genome]
* Heme biosynthesis, plants and bacteria, glutamate => heme (M00121)
